# Biosynthesis of various plant secondary metabolites - Caldimicrobium thiodismutans
KEGG pathway cthi00999
Organism: Caldimicrobium thiodismutans (Prokaryotes > Bacteria > Thermodesulfobacteriota > Caldimicrobium)
The steps and any description are KEGG's general ones. This genome's genes are matched to them by orthology.
Class: Metabolism > Biosynthesis of other secondary metabolites

## Reactions
* L-Methionine => S-Adenosyl-L-methionine. Orthophosphate + Diphosphate + S-Adenosyl-L-methionine <=> ATP + L-Methionine + H2O (R00177, EC 2.5.1.6). Catalysed by S-adenosylmethionine synthetase: THC_0401.
* 3-Dehydroshikimate => 3,5-Dehydroshikimate. 3-Dehydroshikimate + NADP+ <=> 3,5-Dehydroshikimate + NADPH + H+ (R12885, EC 1.1.1.25). Catalysed by shikimate dehydrogenase: THC_1619.
